Selenocysteinyl-tRNA(Sec) biosynthesis in Micromonospora yangpuensis

Class: Aminoacyl-tRNA biosynthesis. Proteins placed by automatic annotation (unreviewed entries).

Sub-pathway: selenocysteinyl-tRNA(Sec) from L-seryl-tRNA(Sec) (bacterial route)
Step 1 of 1: L-seryl-tRNA(Sec) selenium transferase (EC 2.9.1.1). Genes: selA (GA0070617_3214, A0A1C6UQZ2)
  L-seryl-tRNA(Sec) + selenophosphate + H(+) = L-selenocysteinyl-tRNA(Sec) + phosphate [RHEA:22728]
